Clusters of the STRING functional association network
Organism: Oryza sativa Japonica Group

Mixed, incl. MAP kinase kinase kinase activity, and Chloroplast nucleoid: A0A0P0XL32, A0A0P0XM57, A0A0P0XMH1, Q6H5N4_ORYSJ, PRIN2
Mostly uncharacterized, incl. SNARE associated Golgi protein, and Isoflavonoid biosynthesis: A0A0N7KKF8, A0A0P0UXJ0, A0A0P0VBH1, A0A0P0VDD8, A0A0P0VZ23, A0A0P0WGU4, A0A0P0X9A4, A0A0P0XIQ6, A0A0P0XIS1, A0A0P0XJM1, A0A0P0XK04, A0A0P0Y741, A0A0P0YBU3, B7EIW6_ORYSJ, Q0E1L9_ORYSJ, Q0ISQ7_ORYSJ, Q0IXM5_ORYSJ, Q0JPG8_ORYSJ, Q10BA7_ORYSJ, Q10KR0_ORYSJ, Q10PA8_ORYSJ, Q10S35_ORYSJ, Q10SS2_ORYSJ, Q10SY4_ORYSJ, Q2QXI9_ORYSJ, Q53LV0_ORYSJ, Q53PA2_ORYSJ, Q5Z825_ORYSJ, Q65XV6_ORYSJ, Q68UR2_ORYSJ, Q69IX0_ORYSJ, Q69Y84_ORYSJ, Q6EP75_ORYSJ, Q6Z2W4_ORYSJ, Q6ZBI3_ORYSJ, Q7XCX3_ORYSJ, Q7XJ09_ORYSJ, Q7XPV6_ORYSJ, Q84M78_ORYSJ, Q9FTN6_ORYSJ
Mixed, incl. SNARE associated Golgi protein, and Tubulin domain: A0A0N7KKF8, A0A0P0VBH1, A0A0P0VZ23, A0A0P0X9A4, A0A0P0Y741, A0A0P0YBU3, B7EIW6_ORYSJ, Q0ISQ7_ORYSJ, Q0JPG8_ORYSJ, Q10KR0_ORYSJ, Q10PA8_ORYSJ, Q10S35_ORYSJ, Q10SS2_ORYSJ, Q2QXI9_ORYSJ, Q53LV0_ORYSJ, Q53PA2_ORYSJ, Q69IX0_ORYSJ, Q69Y84_ORYSJ, Q6ZBI3_ORYSJ, Q7XCX3_ORYSJ, Q84M78_ORYSJ, Q9FTN6_ORYSJ
Mixed, incl. SNARE associated Golgi protein, and Isoflavonoid biosynthesis: A0A0N7KKF8, A0A0P0VBH1, A0A0P0VZ23, A0A0P0X9A4, B7EIW6_ORYSJ, Q0JPG8_ORYSJ, Q10KR0_ORYSJ, Q53PA2_ORYSJ, Q69IX0_ORYSJ, Q69Y84_ORYSJ, Q84M78_ORYSJ, Q9FTN6_ORYSJ
Mixed, incl. Rer1 family, and Protein RETICULATA-related: A0A0N7KKF8, A0A0P0VZ23, Q0JPG8_ORYSJ, Q53PA2_ORYSJ, Q69IX0_ORYSJ, Q69Y84_ORYSJ
SNARE associated Golgi protein, and Cellular response to sulfur starvation: A0A0P0VBH1, A0A0P0X9A4, B7EIW6_ORYSJ, Q10KR0_ORYSJ, Q84M78_ORYSJ, Q9FTN6_ORYSJ
Tubulin domain, and Protein of unknown function DUF726: A0A0P0YBU3, Q10PA8_ORYSJ, Q10SS2_ORYSJ, Q53LV0_ORYSJ, Q7XCX3_ORYSJ
Mixed, incl. Etioplast membrane, and Plastid translation: A0A0P0UXJ0, A0A0P0VDD8, A0A0P0WGU4, A0A0P0XIQ6, A0A0P0XIS1, A0A0P0XJM1, A0A0P0XK04, Q0E1L9_ORYSJ, Q0IXM5_ORYSJ, Q10BA7_ORYSJ, Q10SY4_ORYSJ, Q65XV6_ORYSJ, Q68UR2_ORYSJ, Q7XJ09_ORYSJ, Q7XPV6_ORYSJ
Mixed, incl. RNA stabilization: A0A0P0XIQ6, A0A0P0XIS1, A0A0P0XJM1, A0A0P0XK04, Q0IXM5_ORYSJ
Mixed, incl. Etioplast membrane, and NusG-like, N-terminal: A0A0P0VDD8, A0A0P0WGU4, Q0E1L9_ORYSJ, Q10BA7_ORYSJ, Q10SY4_ORYSJ, Q65XV6_ORYSJ, Q7XJ09_ORYSJ
Mixed, incl. Lateral organ boundaries (LOB) domain, and PCO_ADO: A0A0N7KHR4, A0A0N7KKY1, A0A0P0UXR8, A0A0P0UZ10, A0A0P0VBK1, A0A0P0VGQ8, A0A0P0VIB1, A0A0P0W082, A0A0P0W6N2, A0A0P0WKY8, A0A0P0XSK3, A0A0P0YBP3, C7J5S5_ORYSJ, SPL10, Q0DFG5_ORYSJ, Q0J4G1_ORYSJ, Q0J5D4_ORYSJ, Q0JME5_ORYSJ, Q2QLY7_ORYSJ, Q2QMY1_ORYSJ, Q5NA79_ORYSJ, Q655G5_ORYSJ, HSFC1A, Q6Z242_ORYSJ, NAC067, Q7XXQ7_ORYSJ, Q84JC7_ORYSJ, Q84SV1_ORYSJ, RIM1, Q8L3S3_ORYSJ, LBD6, Q8S0N2_ORYSJ, DREB1C
Mixed, incl. PCO_ADO, and Wall-associated receptor kinase: A0A0N7KHR4, A0A0N7KKY1, A0A0P0UXR8, A0A0P0UZ10, A0A0P0VBK1, A0A0P0VGQ8, A0A0P0W6N2, A0A0P0XSK3, A0A0P0YBP3, Q0DFG5_ORYSJ, Q0J5D4_ORYSJ, Q2QLY7_ORYSJ, Q2QMY1_ORYSJ, Q655G5_ORYSJ, HSFC1A, Q6Z242_ORYSJ, NAC067, Q7XXQ7_ORYSJ, Q84SV1_ORYSJ, RIM1, Q8S0N2_ORYSJ, DREB1C
Mixed, incl. PCO_ADO, and Regulation of cellular response to hypoxia: A0A0N7KHR4, A0A0P0UXR8, A0A0P0UZ10, A0A0P0VBK1, A0A0P0YBP3, Q0DFG5_ORYSJ, Q0J5D4_ORYSJ, Q2QLY7_ORYSJ, Q2QMY1_ORYSJ, Q655G5_ORYSJ, HSFC1A, Q7XXQ7_ORYSJ
Mixed, incl. Protein oxidation, and Regulation of cellular response to hypoxia: A0A0N7KHR4, A0A0P0UZ10, Q0DFG5_ORYSJ, Q655G5_ORYSJ, HSFC1A, Q7XXQ7_ORYSJ
Mixed, incl. Myb family transcription factor HRS1-like, and Lateral organ boundaries (LOB) domain: A0A0P0UXR8, A0A0P0VBK1, A0A0P0YBP3, Q0J5D4_ORYSJ, Q2QMY1_ORYSJ
Mixed, incl. Wall-associated receptor kinase, and Transcription factor IND-like: A0A0N7KKY1, A0A0P0VGQ8, A0A0P0XSK3, NAC067, RIM1, Q8S0N2_ORYSJ, DREB1C
Lateral organ boundaries (LOB) domain: A0A0P0VIB1, A0A0P0W082, A0A0P0WKY8, C7J5S5_ORYSJ, SPL10, Q0J4G1_ORYSJ, Q0JME5_ORYSJ, Q5NA79_ORYSJ, Q84JC7_ORYSJ, Q8L3S3_ORYSJ, LBD6
Proximal/distal pattern formation, and Regulation of asymmetric cell division: A0A0P0VIB1, A0A0P0W082, C7J5S5_ORYSJ, Q0JME5_ORYSJ, Q5NA79_ORYSJ, Q8L3S3_ORYSJ
Mixed, incl. Plant non-specific lipid-transfer protein/Par allergen, and Zinc finger CCCH domain-containing protein 13/40: IAA29, Q2QMV9_ORYSJ, Q2QUA9_ORYSJ, Q2QYL0_ORYSJ, LTP2-B, Q2R2S9_ORYSJ, Q2R363_ORYSJ, Q2RBD1_ORYSJ, PROLM20, B1103G11.54, GLUD1, OsJ_25070, B1099H05.37, LTP2-A, OsJ_16534, Q7Y0D9_ORYSJ, Q84TS2_ORYSJ
Mixed, incl. Pyrrolidone carboxylic acid, and IgE binding: LTP2-B, Q2R363_ORYSJ, PROLM20, B1099H05.37, LTP2-A, Q7Y0D9_ORYSJ
Mixed, incl. Zinc finger CCCH domain-containing protein 13/40, and Alfin: Q2QMV9_ORYSJ, B1103G11.54, OsJ_25070, OsJ_16534, Q84TS2_ORYSJ
Mixed, incl. E3 ubiquitin-protein ligase BOI-like, and FLC EXPRESSOR/FLX-like: A0A0N7KE42, A0A0N7KSS1, A0A0P0UXU1, A0A0P0V2N2, A0A0P0VFT9, A0A0P0VH23, A0A0P0VJ47, A0A0P0VSF8, A0A0P0VTQ7, A0A0P0VWQ7, A0A0P0W257, A0A0P0W844, A0A0P0W9R2, A0A0P0WAK0, A0A0P0WGP3, A0A0P0WIV3, A0A0P0WJH3, A0A0P0XDV7, A0A0P0XPG6, A0A0P0XTG5, B7F8T2_ORYSJ, B7FAC9_ORYSJ, B9FYR8_ORYSJ, Q0DPR5_ORYSJ, Q0J9E6_ORYSJ, Q10B65_ORYSJ, NEK1, Q10HH4_ORYSJ, Q10QK0_ORYSJ, Q2QLR5_ORYSJ, NEK2, Q2QWJ9_ORYSJ, Q2R304_ORYSJ, Q5VQN8_ORYSJ, Q5VQZ9_ORYSJ, NEK4, Q652K7_ORYSJ, Q653D5_ORYSJ, Q6AT22_ORYSJ, Q6AU73_ORYSJ, Q6ZCF9_ORYSJ, Q6ZGA0_ORYSJ, OJ1118_C04.11, Q7FAF5_ORYSJ, Q7XIR7_ORYSJ, MUB4, Q7XSC9_ORYSJ, P0483E09.4, Q851Y5_ORYSJ, SAP6, Q8H069_ORYSJ, Q8H5W8_ORYSJ, Q8H5X2_ORYSJ, Q8S6U1_ORYSJ
Mixed, incl. E3 ubiquitin-protein ligase BOI-like, and FLC EXPRESSOR/FLX-like: A0A0N7KE42, A0A0N7KSS1, A0A0P0UXU1, A0A0P0V2N2, A0A0P0VFT9, A0A0P0VH23, A0A0P0VJ47, A0A0P0VSF8, A0A0P0VTQ7, A0A0P0VWQ7, A0A0P0W257, A0A0P0W844, A0A0P0W9R2, A0A0P0WJH3, A0A0P0XDV7, A0A0P0XPG6, A0A0P0XTG5, B7F8T2_ORYSJ, B7FAC9_ORYSJ, B9FYR8_ORYSJ, Q0DPR5_ORYSJ, Q0J9E6_ORYSJ, Q10B65_ORYSJ, NEK1, Q10HH4_ORYSJ, Q10QK0_ORYSJ, Q2QLR5_ORYSJ, NEK2, Q2QWJ9_ORYSJ, Q2R304_ORYSJ, Q5VQN8_ORYSJ, NEK4, Q653D5_ORYSJ, Q6AU73_ORYSJ, Q6ZCF9_ORYSJ, OJ1118_C04.11, Q7FAF5_ORYSJ, Q7XIR7_ORYSJ, Q7XSC9_ORYSJ, P0483E09.4, Q851Y5_ORYSJ, Q8H5W8_ORYSJ, Q8H5X2_ORYSJ, Q8S6U1_ORYSJ
Mixed, incl. E3 ubiquitin-protein ligase BOI-like, and Cortical microtubule: A0A0N7KE42, A0A0P0UXU1, A0A0P0V2N2, A0A0P0VFT9, A0A0P0VH23, A0A0P0VSF8, A0A0P0VTQ7, A0A0P0VWQ7, A0A0P0W257, A0A0P0W844, A0A0P0W9R2, A0A0P0WJH3, A0A0P0XDV7, A0A0P0XPG6, B7F8T2_ORYSJ, B7FAC9_ORYSJ, B9FYR8_ORYSJ, Q0DPR5_ORYSJ, Q0J9E6_ORYSJ, Q10B65_ORYSJ, NEK1, Q2QLR5_ORYSJ, NEK2, Q2R304_ORYSJ, NEK4, Q6ZCF9_ORYSJ, Q7FAF5_ORYSJ, Q7XSC9_ORYSJ, P0483E09.4, Q8H5W8_ORYSJ, Q8H5X2_ORYSJ, Q8S6U1_ORYSJ
Mixed, incl. Transcriptional regulator of RNA polII, SAGA, subunit, and Cortical microtubule: A0A0N7KE42, A0A0P0UXU1, A0A0P0V2N2, A0A0P0VFT9, A0A0P0W844, A0A0P0W9R2, A0A0P0WJH3, A0A0P0XDV7, B7FAC9_ORYSJ, Q0J9E6_ORYSJ, Q10B65_ORYSJ, NEK1, NEK2, NEK4, Q6ZCF9_ORYSJ, P0483E09.4, Q8H5W8_ORYSJ, Q8H5X2_ORYSJ, Q8S6U1_ORYSJ
Mixed, incl. Cortical microtubule, and FLC EXPRESSOR/FLX-like: A0A0N7KE42, A0A0P0V2N2, A0A0P0VFT9, A0A0P0W9R2, A0A0P0WJH3, B7FAC9_ORYSJ, Q10B65_ORYSJ, NEK1, NEK2, NEK4, P0483E09.4, Q8H5W8_ORYSJ, Q8H5X2_ORYSJ, Q8S6U1_ORYSJ
Cortical microtubule, and Pectinesterase inhibitor activity: A0A0N7KE42, A0A0P0V2N2, A0A0P0WJH3, NEK1, NEK2, NEK4, Q8H5X2_ORYSJ
Mixed, incl. FLC EXPRESSOR/FLX-like, and Protein PYRICULARIA ORYZAE RESISTANCE 21: A0A0P0VFT9, A0A0P0W9R2, B7FAC9_ORYSJ, Q10B65_ORYSJ, P0483E09.4
E3 ubiquitin-protein ligase BOI-like: A0A0P0VH23, A0A0P0VTQ7, A0A0P0VWQ7, A0A0P0W257, A0A0P0XPG6, B7F8T2_ORYSJ, B9FYR8_ORYSJ, Q0DPR5_ORYSJ, Q2QLR5_ORYSJ, Q7XSC9_ORYSJ
E3 ubiquitin-protein ligase BOI-like: A0A0P0VH23, A0A0P0VTQ7, A0A0P0XPG6, B7F8T2_ORYSJ, Q2QLR5_ORYSJ
Mixed, incl. Frigida-like, and FLC EXPRESSOR/FLX-like: A0A0P0VJ47, Q10HH4_ORYSJ, Q10QK0_ORYSJ, Q2QWJ9_ORYSJ, Q5VQN8_ORYSJ, Q653D5_ORYSJ, Q6AU73_ORYSJ, OJ1118_C04.11, Q7XIR7_ORYSJ, Q851Y5_ORYSJ
Frigida-like, and E3 ligase, CCCH-type zinc finger: Q10HH4_ORYSJ, Q10QK0_ORYSJ, Q653D5_ORYSJ, OJ1118_C04.11, Q851Y5_ORYSJ
Ubiquitin-2 like Rad60 SUMO-like, and Microtubule binding: A0A0P0WAK0, A0A0P0WGP3, Q652K7_ORYSJ, Q6AT22_ORYSJ, MUB4
Mixed, incl. Eukaryotic integral membrane protein (DUF1751), and Molybdate-anion transporter: A0A0P0VXK3, A0A0P0WCX9, A0A0P0XRJ9, A0A0P0XY42, A0A0P0Y043, A0A0P0Y3L4, Q0JFH4_ORYSJ, TRM13, Q5Z482_ORYSJ, Q651B1_ORYSJ, Q65X77_ORYSJ, Q6ZBX9_ORYSJ, Q6ZHC0_ORYSJ, Q7EYZ3_ORYSJ, Q7XUC8_ORYSJ, Q8GZW6_ORYSJ, Q8H7X3_ORYSJ, Q8S2F7_ORYSJ, Q9FWD6_ORYSJ
Mixed, incl. Eukaryotic integral membrane protein (DUF1751), and F-box protein EID1-like: A0A0P0VXK3, A0A0P0XRJ9, A0A0P0XY42, A0A0P0Y043, Q0JFH4_ORYSJ, Q65X77_ORYSJ, Q6ZBX9_ORYSJ, Q7EYZ3_ORYSJ, Q7XUC8_ORYSJ, Q8S2F7_ORYSJ
F-box protein EID1-like, and Eukaryotic integral membrane protein (DUF1751): A0A0P0XRJ9, Q65X77_ORYSJ, Q7EYZ3_ORYSJ, Q7XUC8_ORYSJ, Q8S2F7_ORYSJ
Molybdate-anion transporter, and Sulphate anion transporter, conserved site: A0A0P0Y3L4, Q6ZHC0_ORYSJ, Q8GZW6_ORYSJ, Q8H7X3_ORYSJ, Q9FWD6_ORYSJ
2OG-Fe(II) oxygenase superfamily, and Terpene synthase, metal-binding domain: A0A0N7KFL0, A0A0N7KLM5, A0A0N7KMX3, A0A0N7KQM8, A0A0P0V4I5, A0A0P0WCT7, A0A0P0WJ65, A0A0P0WJV5, A0A0P0WTN5, A0A0P0XE27, A0A0P0XFE8, A0A0P0XG85, A0A0P0XIU3, A0A0P0XJT4, A0A0P0XL25, A0A0P0XX31, A0A0P0XYI4, A0A0P0Y268, B7F1G2_ORYSJ, B7F9Y2_ORYSJ, GA20OX1, Q0DGS3_ORYSJ, Q0E1N9_ORYSJ, KSL2, KS1, KSL3, Q0JC65_ORYSJ, Q5N8U8_ORYSJ, Q5SND7_ORYSJ, prx46, KAO, GA2OX1, CYP701A6, GA2OX2, Q5ZAT3_ORYSJ, Q656N1_ORYSJ, Q65XG4_ORYSJ, Q688Y4_ORYSJ, GA20OX3, Q69LD9_ORYSJ, GA3OX1, CPS1, Q6ZBG4_ORYSJ, Q6ZGL2_ORYSJ, Q7EYC9_ORYSJ, Q7XC75_ORYSJ, GA2OX6, Q7XXC4_ORYSJ, Q7Y1E3_ORYSJ, Q8GSY5_ORYSJ, Q8H0A8_ORYSJ, Q8H618_ORYSJ, Q8H620_ORYSJ, GA2OX5, GA2OX3, Q8S208_ORYSJ, Q94LP9_ORYSJ, Q9AUY4_ORYSJ, GA3OX2, Q9LWE4_ORYSJ
2OG-Fe(II) oxygenase superfamily: A0A0N7KFL0, A0A0N7KLM5, A0A0N7KMX3, A0A0N7KQM8, A0A0P0V4I5, A0A0P0WCT7, A0A0P0WJ65, A0A0P0WJV5, A0A0P0WTN5, A0A0P0XE27, A0A0P0XFE8, A0A0P0XG85, A0A0P0XIU3, A0A0P0XJT4, A0A0P0XL25, A0A0P0XX31, A0A0P0XYI4, B7F1G2_ORYSJ, B7F9Y2_ORYSJ, GA20OX1, Q0DGS3_ORYSJ, Q0E1N9_ORYSJ, KSL2, KS1, KSL3, Q5SND7_ORYSJ, prx46, KAO, GA2OX1, CYP701A6, GA2OX2, Q5ZAT3_ORYSJ, Q656N1_ORYSJ, Q688Y4_ORYSJ, GA20OX3, Q69LD9_ORYSJ, GA3OX1, CPS1, Q6ZBG4_ORYSJ, Q7EYC9_ORYSJ, Q7XC75_ORYSJ, GA2OX6, Q7XXC4_ORYSJ, Q7Y1E3_ORYSJ, Q8GSY5_ORYSJ, Q8H618_ORYSJ, Q8H620_ORYSJ, GA2OX5, GA2OX3, Q8S208_ORYSJ, Q94LP9_ORYSJ, Q9AUY4_ORYSJ, GA3OX2, Q9LWE4_ORYSJ
2OG-Fe(II) oxygenase superfamily: A0A0N7KFL0, A0A0N7KLM5, A0A0N7KQM8, A0A0P0V4I5, A0A0P0WCT7, A0A0P0WJ65, A0A0P0WJV5, A0A0P0WTN5, A0A0P0XE27, A0A0P0XFE8, A0A0P0XG85, A0A0P0XIU3, A0A0P0XJT4, A0A0P0XL25, A0A0P0XX31, B7F1G2_ORYSJ, B7F9Y2_ORYSJ, GA20OX1, Q0DGS3_ORYSJ, Q0E1N9_ORYSJ, KSL2, KS1, KSL3, Q5SND7_ORYSJ, KAO, GA2OX1, CYP701A6, GA2OX2, Q656N1_ORYSJ, Q688Y4_ORYSJ, GA20OX3, Q69LD9_ORYSJ, GA3OX1, CPS1, Q7EYC9_ORYSJ, GA2OX6, Q7XXC4_ORYSJ, Q7Y1E3_ORYSJ, Q8GSY5_ORYSJ, Q8H618_ORYSJ, GA2OX5, GA2OX3, Q9AUY4_ORYSJ, GA3OX2, Q9LWE4_ORYSJ
